Ascorbate and aldarate metabolism - Mesomycoplasma ovipneumoniae
KEGG pathway moe00053
Organism: Mesomycoplasma ovipneumoniae (Prokaryotes > Bacteria > Mycoplasmatota > Mesomycoplasma)
Derived from the reference map by orthology, which does not show that the pathway is active here.
Class: Metabolism > Carbohydrate metabolism

Ascorbate degradation, ascorbate => D-xylulose-5P (module M00550, partly present)
1) Ascorbate => L-Ascorbate 6-phosphate. Protein N(pi)-phospho-L-histidine + Ascorbate <=> Protein histidine + L-Ascorbate 6-phosphate (R07671, EC 2.7.1.194). Catalysed by ascorbate PTS system EIIA or EIIAB component: ulaC_1 (NCTC10151_00321), ulaC_2 (NCTC10151_00581); ascorbate PTS system EIIB component: NCTC10151_00322, ulaB (NCTC10151_00582); ascorbate PTS system EIIC component: ulaA_1 (NCTC10151_00323), ulaA_2 (NCTC10151_00583).
2) L-Ascorbate 6-phosphate => 3-Dehydro-L-gulonate 6-phosphate. Reaction R07677. No gene is listed for this step.
3) 3-Dehydro-L-gulonate 6-phosphate => L-Xylulose 5-phosphate. 3-Dehydro-L-gulonate 6-phosphate + H+ <=> L-Xylulose 5-phosphate + CO2 (R07125, EC 4.1.1.85). Catalysed by 3-dehydro-L-gulonate-6-phosphate decarboxylase: ulaD (NCTC10151_00357).
4) L-Xylulose 5-phosphate => L-Ribulose 5-phosphate. L-Ribulose 5-phosphate <=> L-Xylulose 5-phosphate (R03244, EC 5.1.3.22). Catalysed by L-ribulose-5-phosphate 3-epimerase: ulaE (NCTC10151_00356).
5) L-Ribulose 5-phosphate <=> D-Xylulose 5-phosphate (R05850, EC 5.1.3.4). Catalysed by L-ribulose-5-phosphate 4-epimerase: araD (NCTC10151_00355).

Compounds on the reference map, across all species
Pyruvate; 2-Oxoglutarate; UDP-glucose; Ascorbate; GDP-mannose; myo-Inositol; UDP-glucuronate; D-Glucuronate; D-Arabinose; D-Xylulose 5-phosphate; L-Arabinose; D-Galacturonate; 2,5-Dioxopentanoate; L-Arabinonate; D-Tagaturonate; UDP-D-galacturonate; 3-Dehydro-L-gulonate; D-Arabinono-1,4-lactone; 5-Dehydro-4-deoxy-D-glucarate; 2-Dehydro-3-deoxy-L-arabinonate; L-Gulonate; D-Glucarate; D-Arabinonate; D-Galactarate; L-Gulono-1,4-lactone; Monodehydroascorbate; L-Ribulose 5-phosphate; L-Arabinono-1,4-lactone; L-Galactono-1,4-lactone; 2-Hydroxy-3-oxopropanoate; Threonate; L-Galactose; GDP-L-galactose; D-Glucuronolactone; beta-D-Glucuronoside; 3-Dehydro-L-threonate; L-xylo-Hexulonolactone; L-Xylulose 5-phosphate; 2-Dehydro-3-deoxy-D-xylonate; 2-Dehydro-3-deoxy-D-glucarate; 1-Phospho-alpha-D-galacturonate; (4R,5S)-4,5,6-Trihydroxy-2,3-dioxohexanoate; D-Glucuronate 1-phosphate; L-Xylonate; L-Lyxonate; Dehydroascorbate; Dehydro-D-arabinono-1,4-lactone; 3-Dehydro-L-gulonate 6-phosphate; L-Gulose; L-Gulose 1-phosphate; GDP-L-gulose; beta-L-Galactose 1-phosphate; L-Galactonate; L-Ascorbate 6-phosphate; D-Galactaro-1,5-lactone; D-Galactaro-1,4-lactone; L-Galactono-1,5-lactone

Related pathways
- Citrate cycle (TCA cycle); Pentose and glucuronate interconversions; Fructose and mannose metabolism; Amino sugar and nucleotide sugar metabolism; Glyoxylate and dicarboxylate metabolism
